# RNA degradation - Temnothorax nylanderi
KEGG pathway tny03018
Organism: Temnothorax nylanderi (Eukaryotes > Animals > Insects > Hymenoptera)
Projected from a reference pathway through KEGG orthologs, so not all of it need apply to this organism.
Only part of this genome's gene assignments is listed here.
Class: Genetic Information Processing > Folding, sorting and degradation

Genes:
Hsc70-5 (139769538): molecular chaperone DnaK [K04043]
139787464: chaperonin GroEL [K04077; EC 5.6.1.7]
Csl4 (139779891): exosome complex component CSL4 [K07573]
Not3 (139770134): CCR4-NOT transcription complex subunit 3 [K12580]
Mpp6 (139777969): M-phase phosphoprotein 6, animal type [K12593]
Mtr4 (139770052): ATP-dependent RNA helicase DOB1 [K12598; EC 5.6.2.6]
Tst (139774375): antiviral helicase SKI2 [K12599; EC 5.6.2.6]
139775518: superkiller protein 3 [K12600]
139779029: WD repeat-containing protein 61 [K12602]
Not1 (139787449): CCR4-NOT transcription complex subunit 1 [K12604]
139771729: CCR4-NOT transcription complex subunit 2 [K12605]
Me31b (139775847): ATP-dependent RNA helicase DDX6/DHH1 [K12614; EC 5.6.2.7]
Rat1 (139770808): 5'-3' exoribonuclease 2 [K12619; EC 3.1.13.-]
139781897: U6 snRNA-associated Sm-like protein LSm4 [K12623]
139778558: U6 snRNA-associated Sm-like protein LSm5 [K12624]
139767966: U6 snRNA-associated Sm-like protein LSm6 [K12625]
Lsm7 (139777961): U6 snRNA-associated Sm-like protein LSm7 [K12626]
139775671: U6 snRNA-associated Sm-like protein LSm8 [K12627]
